# Cell cycle organisation > mitosis and meiosis > chromosome segregation > kinetochore proteins > NDC80 outer kinetochore complex

Organism: Capsicum annuum
Source: MapMan bin assignment (PLAZA 5.0)

Cell cycle organisation > mitosis and meiosis > chromosome segregation > kinetochore proteins > NDC80 outer kinetochore complex > component NDC80 (1):
CAN.G1352.14

Cell cycle organisation > mitosis and meiosis > chromosome segregation > kinetochore proteins > NDC80 outer kinetochore complex > component NUF2 (2):
CAN.G1882.3, CAN.G1330.18

Cell cycle organisation > mitosis and meiosis > chromosome segregation > kinetochore proteins > NDC80 outer kinetochore complex > component SPC25 (2):
CAN.G338.4, CAN.G993.37

Cell cycle organisation > mitosis and meiosis > chromosome segregation > kinetochore proteins > NDC80 outer kinetochore complex > component MUN/SPC24 (1):
- CAN.G564.4

Identifier: 13.3.2.3.2
Parent bin: Cell cycle organisation > mitosis and meiosis > chromosome segregation > kinetochore proteins
Child terms with annotated genes: Cell cycle organisation > mitosis and meiosis > chromosome segregation > kinetochore proteins > NDC80 outer kinetochore complex > component NDC80 (1); Cell cycle organisation > mitosis and meiosis > chromosome segregation > kinetochore proteins > NDC80 outer kinetochore complex > component NUF2 (2); Cell cycle organisation > mitosis and meiosis > chromosome segregation > kinetochore proteins > NDC80 outer kinetochore complex > component SPC25 (2); Cell cycle organisation > mitosis and meiosis > chromosome segregation > kinetochore proteins > NDC80 outer kinetochore complex > component MUN/SPC24 (1)
